Organism: Aspergillus clavatus NRRL 1. Proteins placed by automatic annotation (unreviewed entries).

Sub-pathway: sirohydrochlorin from precorrin-2
Step 1 of 1: precorrin-2 dehydrogenase (EC 1.3.1.76). Genes: ACLA_007400 (A1CDQ4)
  precorrin-2 + NAD(+) = sirohydrochlorin + NADH + 2 H(+) [RHEA:15613]

Pathway: siroheme biosynthesis (porphyrin-containing compound metabolism) in Aspergillus clavatus NRRL 1.
